Organism: Georhizobium profundi. Proteins placed by automatic annotation (unreviewed entries).

Sub-pathway: 7,8-dihydroneopterin triphosphate from GTP
Step 1 of 1: GTP cyclohydrolase I (EC 3.5.4.16). Genes: folE (D5400_11515, A0A3Q8XP99)
  GTP + H2O = 7,8-dihydroneopterin 3'-triphosphate + formate + H(+) [RHEA:17473]

Pathway: 7,8-dihydroneopterin triphosphate biosynthesis (cofactor biosynthesis) in Georhizobium profundi.
